MapMan bin: Amino acid metabolism > biosynthesis > aspartate family > aspartate-derived amino acids > lysine > diaminopimelate epimerase
Species: Eucalyptus grandis
Database: MapMan bin assignment (PLAZA 5.0)
Identifier: 4.1.2.2.3.4
Parent bin: Amino acid metabolism > biosynthesis > aspartate family > aspartate-derived amino acids > lysine

Genes assigned to this bin (1):
- LOC104426501 (diaminopimelate epimerase, chloroplastic)
